Organism: Setaria viridis
Source: PlantRegMap
Method: promoter scan with the factor's binding motif, no further support

Genes with the motif in their promoter (229):
Sevir.1G014600 Sevir.1G016600 Sevir.1G018600 Sevir.1G021800 Sevir.1G043400 Sevir.1G061900 Sevir.1G093700 Sevir.1G096000 Sevir.1G119100 Sevir.1G121800 Sevir.1G124600 Sevir.1G134200 Sevir.1G162600 Sevir.1G231900 Sevir.1G244800 Sevir.1G251300 Sevir.1G257900 Sevir.1G258000 Sevir.1G297700 Sevir.1G328500 Sevir.2G014300 Sevir.2G017800 Sevir.2G024500 Sevir.2G039300 Sevir.2G080200
Sevir.2G099400 Sevir.2G109200 Sevir.2G122600 Sevir.2G162400 Sevir.2G170800 Sevir.2G172200 Sevir.2G188200 Sevir.2G216400 Sevir.2G224400 Sevir.2G245800 Sevir.2G279500 Sevir.2G310000 Sevir.2G335200 Sevir.2G374500 Sevir.2G405000 Sevir.2G436900 Sevir.2G448700 Sevir.2G456100 Sevir.3G003900 Sevir.3G014600 Sevir.3G029300 Sevir.3G039300 Sevir.3G043900 Sevir.3G048600 Sevir.3G081300
Sevir.3G105800 Sevir.3G109900 Sevir.3G157000 Sevir.3G175200 Sevir.3G192100 Sevir.3G233300 Sevir.3G237700 Sevir.3G240000 Sevir.3G260600 Sevir.3G277800 Sevir.3G303400 Sevir.3G315000 Sevir.3G325300 Sevir.3G340500 Sevir.3G351700 Sevir.3G363000 Sevir.3G366300 Sevir.3G369100 Sevir.3G373300 Sevir.3G393100 Sevir.3G393600 Sevir.3G400200 Sevir.3G405800 Sevir.3G405900 Sevir.3G414200
Sevir.4G015200 Sevir.4G033100 Sevir.4G050000 Sevir.4G058700 Sevir.4G084000 Sevir.4G085200 Sevir.4G086500 Sevir.4G091200 Sevir.4G109800 Sevir.4G115200 Sevir.4G124900 Sevir.4G150600 Sevir.4G157600 Sevir.4G166000 Sevir.4G204100 Sevir.4G204500 Sevir.4G262000 Sevir.4G270400 Sevir.4G298600 Sevir.5G004100 Sevir.5G010800 Sevir.5G020000 Sevir.5G021100 Sevir.5G084700 Sevir.5G090700
Sevir.5G099300 Sevir.5G117800 Sevir.5G158800 Sevir.5G192300 Sevir.5G196500 Sevir.5G237100 Sevir.5G244800 Sevir.5G265100 Sevir.5G266800 Sevir.5G273200 Sevir.5G275000 Sevir.5G275100 Sevir.5G302700 Sevir.5G316200 Sevir.5G320600 Sevir.5G368900 Sevir.5G391300 Sevir.5G405200 Sevir.5G424600 Sevir.5G433700 Sevir.5G435700 Sevir.5G447500 Sevir.5G447600 Sevir.5G460900 Sevir.6G017500
Sevir.6G021900 Sevir.6G041000 Sevir.6G045800 Sevir.6G059300 Sevir.6G077900 Sevir.6G079100 Sevir.6G080000 Sevir.6G090800 Sevir.6G091600 Sevir.6G134800 Sevir.6G152800 Sevir.6G156200 Sevir.6G168500 Sevir.6G177500 Sevir.6G210200 Sevir.6G213700 Sevir.6G216700 Sevir.6G220500 Sevir.7G003300 Sevir.7G011200 Sevir.7G038400 Sevir.7G061500 Sevir.7G061600 Sevir.7G069100 Sevir.7G116100
Sevir.7G147200 Sevir.7G154400 Sevir.7G171700 Sevir.7G174200 Sevir.7G209100 Sevir.7G216000 Sevir.7G219200 Sevir.7G247900 Sevir.7G288500 Sevir.7G289400 Sevir.7G291100 Sevir.7G325300 Sevir.7G337400 Sevir.8G013900 Sevir.8G016400 Sevir.8G024900 Sevir.8G026500 Sevir.8G040300 Sevir.8G082700 Sevir.8G090900 Sevir.8G091100 Sevir.8G098600 Sevir.8G121100 Sevir.8G126300 Sevir.8G135500
Sevir.8G135600 Sevir.8G150600 Sevir.8G173900 Sevir.8G230000 Sevir.8G230600 Sevir.9G010100 Sevir.9G014400 Sevir.9G023300 Sevir.9G063500 Sevir.9G065800 Sevir.9G066700 Sevir.9G096800 Sevir.9G113300 Sevir.9G142100 Sevir.9G149300 Sevir.9G159000 Sevir.9G166000 Sevir.9G198800 Sevir.9G215000 Sevir.9G239600 Sevir.9G248900 Sevir.9G255900 Sevir.9G258300 Sevir.9G268900 Sevir.9G286000
Sevir.9G291800 Sevir.9G303100 Sevir.9G311700 Sevir.9G314100 Sevir.9G325000 Sevir.9G336500 Sevir.9G350300 Sevir.9G368600 Sevir.9G379400 Sevir.9G389300 Sevir.9G415000 Sevir.9G428700 Sevir.9G459500 Sevir.9G464600 Sevir.9G464900 Sevir.9G470500 Sevir.9G470600 Sevir.9G478900 Sevir.9G482900 Sevir.9G484100 Sevir.9G497100 Sevir.9G499400 Sevir.9G499500 Sevir.9G527700 Sevir.9G549800
Sevir.9G549900 Sevir.9G561900 Sevir.9G568900 Sevir.J016000

Regulon: Sevir.2G329700 targets
